EMBL GEMs Marinobacter excellens HL 55: Citric Acid Cycle
Organism: Marinobacter excellens HL 55
13 reactions and 18 genes.
The model file names no subsystems; reactions are grouped by the subsystem or pathway that their identifiers have in BiGG, VMH, KEGG or MetaCyc, so a group may be only a fragment of its pathway.

1. Oxoglutarate dehydrogenase (dihydrolipoamide S-succinyltransferase), EC 2.3.1.61
   CoA + S Succinyldihydrolipoamide -> Succinyl-CoA + Dihydrolipoamide  (cytosol)
   Genes: WP_044385321.1

2. Succinyl-CoA synthetase (ADP-forming), EC 6.2.1.5
   ATP + CoA + Succinate <-> ADP + Phosphate + Succinyl-CoA  (cytosol)
   Genes: WP_044385325.1 and WP_044385327.1

3. Fumarase, EC 4.2.1.2
   Fumarate + H2O <-> L-Malate  (cytosol)
   Genes: WP_044386506.1 or WP_044389299.1

4. Malate dehydrogenase (ubiquinone 8 as acceptor)
   L-Malate + Ubiquinone-8 -> Oxaloacetate + Ubiquinol-8  (cytosol)
   Genes: WP_044385524.1 or WP_044389309.1

5. Citrate synthase, EC 2.3.3.3
   Acetyl-CoA + H2O + Oxaloacetate -> Citrate + CoA + H+  (cytosol)
   Genes: WP_044385309.1

6. Aconitase, EC 4.2.1.3
   Citrate <-> Isocitrate  (cytosol)
   Genes: WP_044389030.1 or WP_044389577.1

7. Aconitase (half-reaction B, Isocitrate hydro-lyase), EC 4.2.1.3
   Cis-Aconitate + H2O <-> Isocitrate  (cytosol)
   Genes: WP_044389030.1 or WP_044389577.1

8. Isocitrate dehydrogenase (NADP), EC 1.1.1.42
   Isocitrate + NADP+ <-> 2-Oxoglutarate + CO2 + NADPH  (cytosol)
   Genes: WP_044388493.1

9. 2-Oxogluterate dehydrogenase, EC 2.3.1.61
   2-Oxoglutarate + CoA + NAD+ -> CO2 + NADH + Succinyl-CoA  (cytosol)
   Genes: WP_044385319.1 and WP_044385321.1 and WP_044385323.1

10. 2 oxoglutarate decarboxylase, EC 4.1.1.71
   2-Oxoglutarate + H+ -> CO2 + Succinic semialdehyde  (cytosol)
   Genes: WP_044384515.1

11. Aconitase (half-reaction A, Citrate hydro-lyase), EC 4.2.1.3
   Citrate <-> Cis-Aconitate + H2O  (cytosol)
   Genes: WP_044389030.1 or WP_044389577.1

12. Malate dehydrogenase (menaquinone 8 as acceptor)
   L-Malate + Menaquinone 8 -> Menaquinol 8 + Oxaloacetate  (cytosol)
   Genes: WP_044385524.1 or WP_044389309.1

13. Succinate dehydrogenase, EC 1.3.5.1
   FADH2 + Fumarate -> FAD + Succinate  (cytosol)
   Genes: WP_044385311.1 and WP_044385313.1 and WP_044385315.1 and WP_044385317.1

Genes: WP_044389030.1, WP_044389577.1, WP_044385321.1, WP_044385319.1, WP_044385323.1, WP_044385309.1, WP_044386506.1, WP_044389299.1, WP_044388493.1, WP_044385524.1, WP_044389309.1, WP_044384515.1, WP_044385311.1, WP_044385313.1, WP_044385315.1, WP_044385317.1, WP_044385325.1, WP_044385327.1